Organism: Triticum aestivum
Source: MapMan bin assignment (PLAZA 5.0)

Platform subcomplex (8):
LOC123052788, LOC123181731, LOC123138744, LOC123145810, LOC123119177, LOC123102036, LOC123110150, LOC123129112

Arc lamp subcomplex (12):
- LOC123085227 (anaphase-promoting complex subunit 6)
- LOC123092842 (anaphase-promoting complex subunit 6)
- LOC123098128 (anaphase-promoting complex subunit 6)
- LOC123112664 (anaphase-promoting complex subunit 7)
- LOC123127951 (anaphase-promoting complex subunit 8)
- LOC123137679 (anaphase-promoting complex subunit 8)
- LOC123145048 (anaphase-promoting complex subunit 8)
- LOC123148430 (cell division cycle protein 27 homolog B)
- LOC123155809 (cell division cycle protein 27 homolog B)
- LOC123164325 (cell division cycle protein 27 homolog B)
- LOC123180505 (anaphase-promoting complex subunit 7)
- LOC123191219 (anaphase-promoting complex subunit 7)

Catalytic core subcomplex (17):
- LOC123105659 (anaphase-promoting complex subunit 11)
- LOC123150681 (anaphase-promoting complex subunit 10)
- LOC123123477 (anaphase-promoting complex subunit 11)
- LOC123085644 (anaphase-promoting complex subunit 11)
- LOC123107694 (anaphase-promoting complex subunit 10-like)
- LOC123053682 (anaphase-promoting complex subunit 2)
- LOC123065265 (uncharacterized LOC123065265)
- LOC123177691 (anaphase-promoting complex subunit 10)
- TraesCS6A03G0165700
- LOC123045800 (anaphase-promoting complex subunit 2)
- TraesCS1D03G0766900
- LOC123145995 (anaphase-promoting complex subunit 10)
- LOC123100039 (anaphase-promoting complex subunit 10)
- LOC123113977 (anaphase-promoting complex subunit 11)
- LOC123069631 (anaphase-promoting complex subunit 10)
- LOC123097703 (anaphase-promoting complex subunit 11)
- LOC123134908 (anaphase-promoting complex subunit 10)

MapMan bin: Cell cycle organisation > mitosis and meiosis > metaphase to anaphase transition > Anaphase-Promoting Complex/Cyclosome (APC/C)-dependent ubiquitination > APC/C E3 ubiquitin protein ligase complex
Identifier: 13.3.3.1.1
Parent bin: Cell cycle organisation > mitosis and meiosis > metaphase to anaphase transition > Anaphase-Promoting Complex/Cyclosome (APC/C)-dependent ubiquitination
Child terms with annotated genes: Cell cycle organisation > mitosis and meiosis > metaphase to anaphase transition > Anaphase-Promoting Complex/Cyclosome (APC/C)-dependent ubiquitination > APC/C E3 ubiquitin protein ligase complex > platform subcomplex (8); Cell cycle organisation > mitosis and meiosis > metaphase to anaphase transition > Anaphase-Promoting Complex/Cyclosome (APC/C)-dependent ubiquitination > APC/C E3 ubiquitin protein ligase complex > arc lamp subcomplex (12); Cell cycle organisation > mitosis and meiosis > metaphase to anaphase transition > Anaphase-Promoting Complex/Cyclosome (APC/C)-dependent ubiquitination > APC/C E3 ubiquitin protein ligase complex > catalytic core subcomplex (17)
